Organism: Chenopodium quinoa
Source: MapMan bin assignment (PLAZA 5.0)

Genes assigned to this bin (3):
- AUR62034598
- LOC110692286 (mitochondrial outer membrane import complex protein METAXIN-like)
- AUR62021331

MapMan bin: Protein translocation > mitochondrion > outer mitochondrion membrane SAM insertion system > component Metaxin
Identifier: 23.2.2.2
Parent bin: Protein translocation > mitochondrion > outer mitochondrion membrane SAM insertion system
